Organism: Ochrobactrum quorumnocens. Proteins placed by automatic annotation (unreviewed entries).

Sub-pathway: dUMP from dCTP (dUTP route)
Step 2 of 2: dUTP diphosphatase (EC 3.6.1.23). Genes: dut (F3W84_22850, A0A248UI63)
  dUTP + H2O = dUMP + diphosphate + H(+) [RHEA:10248]

Pathway: dUMP biosynthesis (pyrimidine metabolism) in Ochrobactrum quorumnocens.
